Organism: Equus caballus

Ligands in cell-cell communication lists:
1. DHH: listed by ConnectomeDB2025; inferred from the human pair; PMID 10050855
2. IHH: listed by ConnectomeDB2025; inferred from the human pair; PMID 10050855
3. SHH: listed by ConnectomeDB2025; inferred from the human pair; PMID 10050855

Receptor: HHIP